Purine biosynthesis in Fructobacillus americanaquae KI3 B9

Genome GCF_024029775.1 (Bacilli); 16 of 20 orthologous groups present.

- PurF, Glutamine phosphoribosylpyrophosphate amidotransferase (COG0034; EC 2.4.2.14): M3M36_RS03650 (WP_252773284.1, 513 aa)
- PurD, Phosphoribosylamine-glycine ligase (COG0151; EC 6.3.4.13): M3M36_RS03630 (WP_252773280.1, 420 aa)
- PurN, Folate-dependent phosphoribosylglycinamide formyltransferase (COG0299; EC 2.1.2.2): M3M36_RS03640 (WP_252773282.1, 201 aa)
- PurL1, Phosphoribosylformylglycinamidine (FGAM) synthase, synthetase domain (COG0046; EC 6.3.5.3): M3M36_RS03655 (WP_252773285.1, 747 aa)
- PurL2, Phosphoribosylformylglycinamidine (FGAM) synthase, glutamine amidotransferase domain (COG0047; EC 6.3.5.3): M3M36_RS03660 (WP_252773286.1, 224 aa)
- PurS, Phosphoribosylformylglycinamidine (FGAM) synthase, PurS subunit (COG1828; EC 6.3.5.3): M3M36_RS03665 (WP_252773287.1, 82 aa)
- PurM, Phosphoribosylaminoimidazole (AIR) synthetase (COG0150; EC 6.3.3.1): M3M36_RS03645 (WP_252773283.1, 352 aa)
- PurK, Phosphoribosylaminoimidazole carboxylase (NCAIR synthetase) (COG0026; EC 6.3.4.18): M3M36_RS03675 (WP_252773289.1, 374 aa)
- PurE, Phosphoribosylcarboxyaminoimidazole (NCAIR) mutase (COG0041; EC 5.4.99.18): M3M36_RS03680 (WP_252773290.1, 162 aa)
- PurC, Phosphoribosylaminoimidazole-succinocarboxamide (SAICAR) synthase (COG0152; EC 6.3.2.6): M3M36_RS03670 (WP_252773288.1, 250 aa)
- PurB, Adenylosuccinate lyase (COG0015; EC 4.3.2.2): M3M36_RS00905 (WP_252774000.1, 431 aa)
- PurH, Phosphoribosylaminoimidazolecarboxamide formyltransferase (AICAR transformylase) (COG0138; EC 2.1.2.3): M3M36_RS03635 (WP_252773281.1, 508 aa)
- PurA, Adenylosuccinate synthase (COG0104; EC 6.3.4.4): M3M36_RS00910 (WP_252774001.1, 429 aa)
- GuaB, IMP dehydrogenase/GMP reductase (COG0516; EC 1.1.1.205): M3M36_RS00915 (WP_252774002.1, 318 aa), M3M36_RS06450 (WP_252773753.1, 370 aa), M3M36_RS06455 (WP_252773754.1, 319 aa)
- GuaA1, GMP synthase, glutamine amidotransferase domain (COG0518; EC 6.3.5.2): M3M36_RS00545 (WP_252774397.1, 226 aa), M3M36_RS06460 (WP_252773755.1, 513 aa)
- GuaA2, GMP synthase, PP-ATPase domain/subunit (COG0519; EC 6.3.5.2): M3M36_RS06460 (WP_252773755.1, 513 aa)
Not found in this genome: PurT (COG0027), PurU (COG0788), PurP (COG1759), PurO (COG3363)
